A KEGG organism pathway
Organism: Siansivirga zeaxanthinifaciens (Prokaryotes > Bacteria > Bacteroidota > Siansivirga)
Derived from the reference map by orthology, which does not show that the pathway is active here.
Only part of this genome's gene assignments is listed here.

## Reactions
- Acetyl-CoA <=> Acetoacetyl-CoA. 2 Acetyl-CoA <=> CoA + Acetoacetyl-CoA (R00238, EC 2.3.1.9). Catalysed by acetyl-CoA C-acetyltransferase: AW14_13040.
- (S)-3-Hydroxy-3-methylglutaryl-CoA => Acetoacetate + Acetyl-CoA. (S)-3-Hydroxy-3-methylglutaryl-CoA <=> Acetyl-CoA + Acetoacetate (R01360, EC 4.1.3.4). Catalysed by hydroxymethylglutaryl-CoA lyase: AW14_09575.
- Succinate semialdehyde => Succinate. Succinate semialdehyde + NAD+ + H2O <=> Succinate + NADH + H+ (R00713, EC 1.2.1.16). Catalysed by succinate-semialdehyde dehydrogenase / glutarate-semialdehyde dehydrogenase: AW14_11800.
- Succinate semialdehyde => Succinate. Succinate semialdehyde + NADP+ + H2O <=> Succinate + NADPH + H+ (R00714, EC 1.2.1.16, 1.2.1.79). Catalysed by succinate-semialdehyde dehydrogenase / glutarate-semialdehyde dehydrogenase: AW14_11800.
- Acetoacetate <=> Acetoacetyl-CoA. Succinyl-CoA + Acetoacetate <=> Succinate + Acetoacetyl-CoA (R00410, EC 2.8.3.5). Catalysed by 3-oxoacid CoA-transferase subunit A: AW14_03360; 3-oxoacid CoA-transferase subunit B: AW14_03350.
- Succinate <=> Fumarate. Quinone + Succinate <=> Hydroquinone + Fumarate (R02164, EC 1.3.5.1). Catalysed by succinate dehydrogenase flavoprotein subunit: sdhA (AW14_02555); succinate dehydrogenase iron-sulfur subunit: AW14_02550; succinate dehydrogenase cytochrome b subunit: AW14_02560.
- Pyruvate => (S)-2-Acetolactate. (S)-2-Acetolactate + CO2 <=> 2 Pyruvate (R00226, EC 2.2.1.6). Catalysed by acetolactate synthase I/II/III large subunit: AW14_05965; acetolactate synthase I/III small subunit: AW14_05970.
- Crotonoyl-CoA <=> (S)-3-Hydroxybutanoyl-CoA. (S)-3-Hydroxybutanoyl-CoA <=> Crotonoyl-CoA + H2O (R03026, EC 4.2.1.150). Catalysed by short-chain-enoyl-CoA hydratase: AW14_03225.
- (S)-3-Hydroxybutanoyl-CoA <=> Acetoacetyl-CoA. (S)-3-Hydroxybutanoyl-CoA + NAD+ <=> Acetoacetyl-CoA + NADH + H+ (R01975, EC 1.1.1.35). Catalysed by 3-hydroxyacyl-CoA dehydrogenase: AW14_07315.
- (S)-3-Hydroxybutanoyl-CoA <=> Acetoacetyl-CoA. (S)-3-Hydroxybutanoyl-CoA + NADP+ <=> Acetoacetyl-CoA + NADPH + H+ (R01976, EC 1.1.1.157). Catalysed by 3-hydroxybutyryl-CoA dehydrogenase: AW14_10825.
- Glutaconyl-1-CoA => Crotonoyl-CoA. Glutaconyl-1-CoA <=> Crotonoyl-CoA + CO2 (R03028, EC 1.3.8.6, 7.2.4.5). Catalysed by carboxybiotin decarboxylase: AW14_01715.

This pathway is Butanoate metabolism - Siansivirga zeaxanthinifaciens.
KEGG pathway sze00650
Class: Metabolism > Carbohydrate metabolism
